Protein lipoylation via exogenous pathway in Mucor circinelloides 1006PhL

Class: Protein modification. Proteins placed by automatic annotation (unreviewed entries).

Sub-pathway: protein N(6)-(lipoyl)lysine from lipoate
Step 1 of 2: lipoate--protein ligase (EC 6.3.1.20). Genes: HMPREF1544_06926 (S2J9F7)
  L-lysyl-[lipoyl-carrier protein] + (R)-lipoate + ATP = N(6)-[(R)-lipoyl]-L-lysyl-[lipoyl-carrier protein] + AMP + diphosphate + H(+) [RHEA:49288]
